Base excision repair - Gloeothece verrucosa
KEGG pathway cyj03410
Organism: Gloeothece verrucosa (Prokaryotes > Bacteria > Cyanobacteriota > Gloeothece)
Genes are placed on KEGG's reference pathway by orthology. The organism may not use every step.
Class: Genetic Information Processing > Replication and repair

[Genes]
  Cyan7822_0360: endonuclease III [K10773; EC 3.2.2.-, 4.2.99.18]
  Cyan7822_1404: A/G-specific adenine glycosylase [K03575; EC 3.2.2.31]
  Cyan7822_4984: formamidopyrimidine-DNA glycosylase [K10563; EC 3.2.2.23, 4.2.99.18]
  Cyan7822_3969: HhH-GPD family protein [K01247; EC 3.2.2.21]
  Cyan7822_5275: Uracil-DNA glycosylase superfamily [K21929; EC 3.2.2.27]
  Cyan7822_3971: exodeoxyribonuclease III [K01142; EC 3.1.11.2]
  Cyan7822_3165: single-stranded-DNA-specific exonuclease RecJ [K07462; EC 3.1.-.-]
  Cyan7822_3108: single-stranded-DNA-specific exonuclease RecJ [K07462; EC 3.1.-.-]
  Cyan7822_3109: DNA ligase, NAD-dependent [K01972; EC 6.5.1.2]
